Pathway: Glycosylphosphatidylinositol (GPI)-anchor biosynthesis - Neoarius graeffei (lesser salmon catfish)
KEGG pathway ngra00563
Organism: Neoarius graeffei (lesser salmon catfish) (Eukaryotes > Animals > Fishes > Siluriformes)
Projected from a reference pathway through KEGG orthologs, so not all of it need apply to this organism.
Class: Metabolism > Glycan biosynthesis and metabolism

Cell surface proteins can be attached to the cell membrane via the glycolipid structure called glycosylphosphatidylinositol (GPI) anchor. Hundreds of GPI-anchored proteins have been identified in many eukaryotes ranging from protozoa and fungi to mammals. All protein-linked GPI anchors share a common core structure, characterized by the substructure Man (a1-4) GlcN (a1-6) myo-inositol-1P-lipid. Biosynthesis of GPI anchors proceeds in three stages: (i) preassembly of a GPI precursor in the ER membrane, (ii) attachment of the GPI to the C-terminus of a newly synthesized protein in the lumen of the ER, and (iii) lipid remodeling and/or carbohydrate side-chain modifications in the ER and the Golgi. Defects of GPI anchor biosynthesis gene result in a genetic disorder, paroxysmal nocturnal hemoglobinuria.

GPI-anchor remodeling (module M00983, complete in this genome):
1. C22970 => C22971. C22970 + H2O <=> C22971 + Hexadecanoic acid (R13398, EC 3.-.-.-). Catalysed by GPI inositol-deacylase: pgap1 (132896449).
2. C22971 => C22963. C22971 + H2O <=> C22963 + Ethanolamine phosphate (R13399, EC 3.1.-.-). Catalysed by ethanolamine phosphate phosphodiesterase: mppe1 (132867931).
3. C22963 => C22964. C22963 + H2O <=> C22964 + Unsaturated fatty acid (R13394, EC 3.1.1.-). Catalysed by post-GPI attachment to proteins factor 3: pgap3 (132898119).
4. C22964 => C22965. C22964 + Stearoyl-CoA <=> C22965 + CoA (R13396, EC 2.3.1.-). Catalysed by post-GPI attachment to proteins factor 2: pgap2 (132895522).

GPI-anchor biosynthesis, core oligosaccharide (module M00065, partly present):
1. 1-Phosphatidyl-D-myo-inositol => (GlcNAc)1 (Ino-P)1. UDP-N-acetyl-D-glucosamine + 1-Phosphatidyl-D-myo-inositol <=> UDP + G00143 (R05916, EC 2.4.1.198). Catalysed by phosphatidylinositol N-acetylglucosaminyltransferase subunit A: piga (132891625); phosphatidylinositol N-acetylglucosaminyltransferase subunit H: pigh (132883111); phosphatidylinositol N-acetylglucosaminyltransferase subunit C: pigc (132883667); phosphatidylinositol N-acetylglucosaminyltransferase subunit Q: pigq (132869121); phosphatidylinositol N-acetylglucosaminyltransferase subunit P: pigp (132873037); dolichol phosphate-mannose biosynthesis regulatory protein: dpm2 (132876035); phosphatidylinositol N-acetylglucosaminyltransferase subunit Y: 132891005.
2. (GlcNAc)1 (Ino-P)1 => (GlcN)1 (Ino-P)1. G00143 + H2O <=> G00144 + Acetate (R05917, EC 3.5.1.89). Catalysed by N-acetylglucosaminylphosphatidylinositol deacetylase: pigl (132875654).
3. (GlcN)1 (Ino-P)1 => (GlcN)1 (Ino(acyl)-P)1. Reaction R05918. No gene is listed for this step.
4. (GlcN)1 (Ino(acyl)-P)1 => (GlcN)1 (Ino(acyl)-P)1 (Man)1. Dolichyl phosphate D-mannose + G00145 <=> Dolichyl phosphate + G00146 (R05919, EC 2.4.1.-). Catalysed by GPI mannosyltransferase 1 subunit M: pigm (132867304).
5. (GlcN)1 (Ino(acyl)-P)1 (Man)1 <=> (GlcN)1 (Ino(acyl)-P)1 (Man)2. G00146 + Dolichyl phosphate D-mannose <=> G13128 + Dolichyl phosphate (R12350, EC 2.4.1.-). Catalysed by GPI mannosyltransferase 2: pigv (132886094).
6. (GlcN)1 (Ino(acyl)-P)1 (Man)2 <=> (GlcN)1 (Ino(acyl)-P)1 (Man)2 (EtN)1 (P)1. G13128 + Phosphatidylethanolamine <=> G00148 + 1,2-Diacyl-sn-glycerol (R12351, EC 2.7.-.-). Catalysed by GPI ethanolamine phosphate transferase 1: pign (132867053).
7. (GlcN)1 (Ino(acyl)-P)1 (Man)2 (EtN)1 (P)1 => (GlcN)1 (Ino(acyl)-P)1 (Man)3 (EtN)1 (P)1. Dolichyl phosphate D-mannose + G00148 <=> Dolichyl phosphate + G00149 (R05922, EC 2.4.1.-). Catalysed by GPI mannosyltransferase 3: pigb (132888172).
8. (GlcN)1 (Ino(acyl)-P)1 (Man)3 (EtN)1 (P)1 => (GlcN)1 (Ino(acyl)-P)1 (Man)3 (EtN)2 (P)2. Phosphatidylethanolamine + G00149 <=> 1,2-Diacyl-sn-glycerol + G13044 (R08107, EC 2.7.-.-). Catalysed by GPI ethanolamine phosphate transferase 2/3 subunit F: pigf (132898533); GPI ethanolamine phosphate transferase 3 subunit O: pigo (132873179).
9. (GlcN)1 (Ino(acyl)-P)1 (Man)3 (EtN)2 (P)2 => (GlcN)1 (Ino(acyl)-P)1 (Man)3 (EtN)3 (P)3. Phosphatidylethanolamine + G13044 <=> 1,2-Diacyl-sn-glycerol + G13152 (R12702, EC 2.7.-.-). Catalysed by GPI ethanolamine phosphate transferase 2/3 subunit F: pigf; ethanolamine phosphate transferase 2 subunit G: pigg (132890725).

Further reactions:
(GlcN)1 (Ino(acyl)-P)1 (Man)4 (EtN)1 (P)1 + Phosphatidylethanolamine => (GlcN)1 (Ino(acyl)-P)1 (Man)4 (EtN)2 (P)2. Phosphatidylethanolamine + G00140 <=> 1,2-Diacyl-sn-glycerol + G00141 (R05923, EC 2.7.-.-). Catalysed by GPI ethanolamine phosphate transferase 2/3 subunit F: pigf; GPI ethanolamine phosphate transferase 3 subunit O: pigo.
(GlcN)1 (Ino(acyl)-P)1 (Man)4 (EtN)2 (P)2 + Phosphatidylethanolamine => (GlcN)1 (Ino(acyl)-P)1 (Man)4 (EtN)3 (P)3. Phosphatidylethanolamine + G00141 <=> 1,2-Diacyl-sn-glycerol + G00151 (R05924, EC 2.7.-.-). Catalysed by GPI ethanolamine phosphate transferase 2/3 subunit F: pigf; ethanolamine phosphate transferase 2 subunit G: pigg.
C22972 => Hexadecanoic acid + C22966. C22972 + H2O <=> C22966 + Hexadecanoic acid (R12687, EC 3.-.-.-). Catalysed by GPI inositol-deacylase: pgap1.
C22966 => C22967. C22966 + H2O <=> C22967 + Unsaturated fatty acid (R13395, EC 3.1.1.-). Catalysed by post-GPI attachment to proteins factor 3: pgap3.
(GlcN)1 (Man)3 (EtN)2 (P)2 (protein)1 (Ino-P)1 => (GalNAc)1 (GlcN)1 (Man)3 (EtN)2 (P)2 (protein)1 (Ino-P)1. UDP-N-acetyl-D-galactosamine + G13046 <=> UDP + G13350 (R13390). Catalysed by post-GPI attachment to proteins factor 4: pgap4 (132874841).
(GalNAc)1 (GlcN)1 (Man)3 (EtN)2 (P)2 (protein)1 (Ino-P)1 => (Gal)1 (GalNAc)1 (GlcN)1 (Man)3 (EtN)2 (P)2 (protein)1 (Ino-P)1. UDP-D-galactose + G13350 <=> UDP + G13351 (R13391, EC 2.4.1.62). Catalysed by ganglioside galactosyltransferase: b3galt4 (132892468).

Other genes on the map:
gpaa1 (132881422): GPI-anchor transamidase subunit GAA1 [K05289]
pigk (132891426): GPI-anchor transamidase subunit K [K05290]
pigs (132895648): GPI-anchor transamidase subunit S [K05291]
pigt (132896856): GPI-anchor transamidase subunit T [K05292]
pigu (132884993): GPI-anchor transamidase subunit U [K05293]

Modules complete in this genome:
GPI-anchor remodeling (M00983)
